L-isoleucine biosynthesis in Ruegeria atlantica

Class: Amino-acid biosynthesis. Proteins placed by automatic annotation (unreviewed entries).

Sub-pathway: 2-oxobutanoate from L-threonine
Step 1 of 1: threonine ammonia-lyase (EC 4.3.1.19). Genes: ilvA (RUM4293_04129, A0A0P1E9N8)
  L-threonine = 2-oxobutanoate + NH4(+) [RHEA:22108]

Sub-pathway: 2-oxobutanoate from pyruvate
Step 1 of 3: (R)-citramalate synthase (EC 2.3.3.21). Genes: leuA_1 (RUM4293_00519, A0A0P1E2X2)
  pyruvate + acetyl-CoA + H2O = (3R)-citramalate + CoA + H(+) [RHEA:19045]

Sub-pathway: L-isoleucine from 2-oxobutanoate
Step 1 of 4: acetolactate synthase (EC 2.2.1.6). Genes: ilvB (RUM4293_02879, A0A0P1E5R1), ilvH (RUM4293_02880, A0A0P1F3R6)
  2 pyruvate + H(+) = (2S)-2-acetolactate + CO2 [RHEA:25249]
Step 2 of 4: ketol-acid reductoisomerase (NADP(+)) (EC 1.1.1.86); ketol-acid reductoisomerase [NAD(P)(+)] (EC 1.1.1.383). Genes: ilvC (RUM4293_02810, A0A0P1E5L4)
  (2R)-2,3-dihydroxy-3-methylbutanoate + NADP(+) = (2S)-2-acetolactate + NADPH + H(+) [RHEA:22068]
  (2R,3R)-2,3-dihydroxy-3-methylpentanoate + NADP(+) = (S)-2-ethyl-2-hydroxy-3-oxobutanoate + NADPH + H(+) [RHEA:13493]
Step 3 of 4: dihydroxy-acid dehydratase (EC 4.2.1.9). Genes: ilvD (RUM4293_01890, A0A0P1E5V4)
  (2R,3R)-2,3-dihydroxy-3-methylpentanoate = (S)-3-methyl-2-oxopentanoate + H2O [RHEA:27694]
  (2R)-2,3-dihydroxy-3-methylbutanoate = 3-methyl-2-oxobutanoate + H2O [RHEA:24809]
Step 4 of 4: branched-chain-amino-acid transaminase (EC 2.6.1.42). Genes: ilvE_1 (RUM4293_01546, A0A0P1E5A2)
  L-leucine + 2-oxoglutarate = 4-methyl-2-oxopentanoate + L-glutamate [RHEA:18321]
  L-valine + 2-oxoglutarate = 3-methyl-2-oxobutanoate + L-glutamate [RHEA:24813]
  L-isoleucine + 2-oxoglutarate = (S)-3-methyl-2-oxopentanoate + L-glutamate [RHEA:24801]
